Sphingolipid metabolism in unclassified Prevotella (metagenomic species pangenome msp_1350)
Subsystem of Gut microbiome atlas model msp_1350, a genome-scale metabolic model of unclassified Prevotella (metagenomic species pangenome msp_1350). It holds 5 reactions.
The model file names no subsystems; reactions are grouped by the subsystem or pathway that their identifiers have in BiGG, VMH, KEGG or MetaCyc, so a group may be only a fragment of its pathway.

1. beta-D-Galactosyl-1,4-beta-D-glucosylceramide galactohydrolase (rxn02409), EC 3.2.1.23
   H2O + LacCer → beta D-Galactose + Glucocerebroside  (cytosol)

2. D-Glucosyl-N-acylsphingosine glucohydrolase (rxn01089), EC 3.2.1.45
   H2O + Glucocerebroside → D-Glucose + Ceramide  (cytosol)

3. Acylneuraminyl hydrolase (rxn02821), EC 3.2.1.18
   H2O + GM4 → Neu5Ac + Cerebroside  (cytosol)

4. beta-D-Galactosyl-1,4-beta-D-glucosylceramide galactohydrolase (rxn11567), EC 3.2.1.23
   H2O + LacCer → Galactose + Glucocerebroside  (cytosol)

5. Digalactosylceramide galactohydrolase (rxn11587), EC 3.2.1.22
   H2O + Digalactosylceramide → Galactose + Cerebroside  (cytosol)